# Cell wall organisation > hemicellulose > heteromannan

Organism: Aegilops tauschii
Source: MapMan bin assignment (PLAZA 5.0)

Cell wall organisation > hemicellulose > heteromannan > biosynthesis (21):
AET2Gv20248600, AET2Gv20324600, AET2Gv21169800, AET3Gv20034300, AET3Gv20055200, AET3Gv21124600, AET3Gv21158300, AET4Gv20872800, AET4Gv20874600, AET5Gv20245800, AET5Gv20646500, AET6Gv20276100, AET6Gv20427700, AET6Gv20721200, AET7Gv20065600, AET7Gv20483000, AET7Gv20745200, AET7Gv20847000, AET7Gv20961100, AET7Gv20961800, AET7Gv21360200

Cell wall organisation > hemicellulose > heteromannan > modification and degradation (9):
- AET5Gv20379200
- AET6Gv20820100
- AET5Gv21128200
- AET1Gv20317100
- AET7Gv20558500
- AET7Gv20919800
- AET6Gv20820200
- AET3Gv20654900
- AET3Gv20587100

Identifier: 21.2.3
Parent bin: Cell wall organisation > hemicellulose
Child terms with annotated genes: Cell wall organisation > hemicellulose > heteromannan > biosynthesis (21); Cell wall organisation > hemicellulose > heteromannan > modification and degradation (9)
